Organism: Pantoea agglomerans. Proteins placed by automatic annotation (unreviewed entries).

Member: 2-dehydro-3-deoxy-phosphogluconate aldolase (EC 4.1.2.14). Genes: eda (NCTC9381_02293, A0A356RW13)
  2-dehydro-3-deoxy-6-phospho-D-gluconate = D-glyceraldehyde 3-phosphate + pyruvate [RHEA:17089]

Pathway: glyoxylate and dicarboxylate metabolism (carbohydrate metabolism) in Pantoea agglomerans.
